Carbohydrate-active enzymes of one genome, by CAZy family (locus or protein name [GenBank protein]).
Glycoside Hydrolases (GH) in 141 proteins; GlycosylTransferases (GT) in 100 proteins; Polysaccharide Lyases (PL) in 2 proteins; Carbohydrate Esterases (CE) in 6 proteins; Carbohydrate-Binding Modules (CBM) in 24 proteins

GH2
  R3O62_010645 [XNY55252.1]
  R3O62_000540 [XNY53378.1]
  R3O62_012660 [XNY51517.1]
  R3O62_009080 [XNY54954.1]
  R3O62_012645 (GalB) [XNY51514.1]
  R3O62_008085 [XNY54765.1]
  R3O62_014110 [XNY51783.1]
  R3O62_020155 [XNY52901.1]
  R3O62_012620 [XNY51509.1]
  R3O62_019450 [XNY52767.1]
  R3O62_005420 [XNY54270.1]
  R3O62_012340 [XNY51455.1]
  R3O62_009060 [XNY54950.1]
  R3O62_005985 [XNY54378.1]
  R3O62_006150 [XNY54411.1]
  R3O62_004900 [XNY54174.1]
  R3O62_006005 [XNY54382.1]
GH2+CBM32
  R3O62_013340 [XNY51638.1]
  R3O62_007260 [XNY54613.1]
GH3
  R3O62_008655 [XNY54872.1]
  R3O62_003755 (BglX) [XNY53963.1]
  R3O62_009100 [XNY54958.1]
  R3O62_006205 (BglX) [XNY54422.1]
  R3O62_006965 [XNY54561.1]
  R3O62_007435 [XNY54644.1]
  R3O62_006970 [XNY54562.1]
  R3O62_008615 [XNY54864.1]
GH5
  R3O62_008650 [XNY54871.1]
GH9+CEnc
  R3O62_020185 [XNY52907.1]
GH13
  R3O62_019185 [XNY55458.1]
  R3O62_019525 (PulA) [XNY52781.1]
  R3O62_019700 [XNY52814.1]
  R3O62_014925 [XNY51933.1]
GH16
  R3O62_004000 [XNY54006.1]
  R3O62_019595 [XNY52793.1]
  R3O62_003600 [XNY53933.1]
  R3O62_011965 [XNY51387.1]
GH18
  R3O62_021275 [XNY53103.1]
  R3O62_010760 [XNY55273.1]
GH20
  R3O62_016950 [XNY52305.1]
  R3O62_012625 [XNY51510.1]
  R3O62_019470 [XNY52771.1]
  R3O62_022185 [XNY53275.1]
  R3O62_019455 [XNY52768.1]
  R3O62_014215 [XNY51803.1]
  R3O62_019500 [XNY52777.1]
  R3O62_012605 [XNY51506.1]
  R3O62_008105 [XNY54769.1]
  R3O62_006155 [XNY54412.1]
  R3O62_012635 [XNY51512.1]
GH23
  R3O62_019120 [XNY52707.1]
  R3O62_021055 [XNY53063.1]
GH23+CBM50
  R3O62_008290 [XNY54803.1]
GH24
  R3O62_000470 [XNY53367.1]
  R3O62_017540 [XNY52414.1]
GH25
  R3O62_018695 [XNY52628.1]
GH26
  R3O62_008645 [XNY54870.1]
  R3O62_008680 [XNY54877.1]
GH27
  R3O62_003860 [XNY53982.1]
GH29
  R3O62_012565 [XNY55403.1]
  R3O62_020350 [XNY52936.1]
  R3O62_008840 [XNY54907.1]
  R3O62_022080 [XNY53255.1]
  R3O62_019445 [XNY52766.1]
  R3O62_008080 [XNY54764.1]
  R3O62_004895 [XNY54173.1]
  R3O62_020130 [XNY52896.1]
  R3O62_008870 [XNY54912.1]
GH31
  R3O62_011090 [XNY51220.1]
  R3O62_010265 [XNY55182.1]
  R3O62_006895 [XNY54547.1]
GH31+CBM32
  R3O62_010015 [XNY55133.1]
GH32
  R3O62_020010 [XNY52872.1]
  R3O62_004545 [XNY54105.1]
GH35
  R3O62_007270 [XNY54615.1]
  R3O62_001145 [XNY53488.1]
GH35+CBM32
  R3O62_000535 [XNY53377.1]
GH36
  R3O62_005785 [XNY54340.1]
  R3O62_008835 [XNY54906.1]
GH38
  R3O62_006015 [XNY54384.1]
GH43
  R3O62_010275 [XNY55184.1]
  R3O62_005975 [XNY54376.1]
  R3O62_006000 [XNY54381.1]
  R3O62_003735 [XNY53959.1]
  R3O62_006075 [XNY54396.1]
  R3O62_021945 [XNY53230.1]
  R3O62_006040 [XNY54389.1]
GH43+CBM91
  R3O62_007275 [XNY54616.1]
GH51
  R3O62_006100 [XNY54401.1]
GH57
  R3O62_009385 [XNY55012.1]
GH65
  R3O62_019850 [XNY55466.1]
GH73
  R3O62_002265 [XNY53692.1]
  R3O62_015285 [XNY52001.1]
GH73+CBM50
  R3O62_011540 [XNY51304.1]
GH76
  R3O62_006045 [XNY54390.1]
  R3O62_005980 [XNY54377.1]
GH84
  R3O62_001175 [XNY53491.1]
GH88
  R3O62_006165 [XNY54414.1]
GH89
  R3O62_007870 [XNY54727.1]
  R3O62_005760 [XNY54335.1]
GH92
  R3O62_008230 [XNY54791.1]
  R3O62_000205 [XNY53320.1]
  R3O62_008235 [XNY54792.1]
  R3O62_006060 [XNY54393.1]
  R3O62_008050 [XNY54759.1]
  R3O62_020320 [XNY52930.1]
  R3O62_008250 [XNY54795.1]
  R3O62_012640 [XNY51513.1]
GH95
  R3O62_009075 [XNY54953.1]
  R3O62_004160 [XNY54037.1]
  R3O62_004725 [XNY54140.1]
  R3O62_007240 [XNY54609.1]
GH97
  R3O62_020115 [XNY52893.1]
  R3O62_010735 [XNY55270.1]
  R3O62_010075 [XNY55145.1]
  R3O62_001005 [XNY53462.1]
GH109
  R3O62_009070 [XNY54952.1]
  R3O62_009165 [XNY54971.1]
GH110
  R3O62_004145 [XNY54034.1]
  R3O62_009030 (GlaB) [XNY54944.1]
GH120
  R3O62_007255 [XNY54612.1]
GH123
  R3O62_003360 [XNY53887.1]
GH125
  R3O62_006065 [XNY54394.1]
GH127
  R3O62_006095 [XNY54400.1]
  R3O62_003785 [XNY53967.1]
  R3O62_003835 [XNY53977.1]
GH130
  R3O62_008685 [XNY54878.1]
  R3O62_010780 [XNY55277.1]
GH133
  R3O62_009375 [XNY55010.1]
GH144
  R3O62_006200 [XNY54421.1]
  R3O62_003740 [XNY53960.1]
GH154
  R3O62_006145 [XNY54410.1]
GH171
  R3O62_006415 [XNY54461.1]
  R3O62_006375 [XNY54453.1]
GH172
  R3O62_004515 [XNY54099.1]
  R3O62_003425 [XNY53899.1]
GH181
  R3O62_018700 [XNY55452.1]
GT1
  R3O62_019005 [XNY52685.1]
GT2
  R3O62_016650 [XNY52247.1]
  R3O62_005545 [XNY54294.1]
  R3O62_013075 [XNY51590.1]
  R3O62_004400 [XNY55354.1]
  R3O62_019240 [XNY52727.1]
  R3O62_021435 [XNY53133.1]
  R3O62_005550 [XNY54295.1]
  R3O62_019250 [XNY52729.1]
  R3O62_011795 [XNY51353.1]
  R3O62_019210 [XNY55460.1]
  R3O62_009830 [XNY55097.1]
  R3O62_011790 [XNY51352.1]
  R3O62_020680 [XNY52993.1]
  R3O62_017960 [XNY52489.1]
  R3O62_009850 (fragment) [XNY55101.1]
  R3O62_011305 [XNY51260.1]
  R3O62_013715 [XNY55414.1]
  R3O62_005580 [XNY54301.1]
  R3O62_009815 [XNY55094.1]
  R3O62_013755 [XNY51718.1]
  R3O62_019235 [XNY52726.1]
  R3O62_001265 [XNY53508.1]
  R3O62_011310 [XNY51261.1]
  R3O62_016630 [XNY52243.1]
  R3O62_008510 [XNY54845.1]
  R3O62_013105 [XNY51596.1]
  R3O62_009845 [XNY55100.1]
  R3O62_021425 [XNY53131.1]
  R3O62_019225 [XNY52724.1]
  R3O62_011780 [XNY51350.1]
  R3O62_013710 [XNY51710.1]
  R3O62_000650 [XNY53397.1]
  R3O62_013760 [XNY51719.1]
  R3O62_005570 [XNY54299.1]
  R3O62_006620 [XNY54498.1]
  R3O62_020440 [XNY52954.1]
  R3O62_018835 [XNY52655.1]
  R3O62_013100 [XNY51595.1]
  R3O62_006395 [XNY54457.1]
  R3O62_008565 [XNY54855.1]
  R3O62_000045 [XNY53290.1]
  R3O62_009855 [XNY55102.1]
  R3O62_013745 [XNY51716.1]
  R3O62_008500 [XNY54843.1]
  R3O62_021410 [XNY55478.1]
  R3O62_016635 [XNY52244.1]
GT3
  R3O62_017665 [XNY52436.1]
GT4
  R3O62_020310 [XNY52928.1]
  R3O62_016610 [XNY52239.1]
  R3O62_009835 [XNY55098.1]
  R3O62_017955 [XNY52488.1]
  R3O62_011775 [XNY51349.1]
  R3O62_009380 [XNY55011.1]
  R3O62_004365 [XNY54077.1]
  R3O62_004375 [XNY54079.1]
  R3O62_008545 [XNY54852.1]
  R3O62_001320 [XNY53518.1]
  R3O62_005575 [XNY54300.1]
  R3O62_017975 [XNY52492.1]
  R3O62_019255 [XNY52730.1]
  R3O62_004395 [XNY54083.1]
  R3O62_013720 [XNY51711.1]
  R3O62_000630 [XNY53393.1]
  R3O62_019215 [XNY52722.1]
  R3O62_017985 [XNY52494.1]
  R3O62_013730 [XNY51713.1]
  R3O62_003915 [XNY53992.1]
  R3O62_011770 [XNY51348.1]
  R3O62_021430 [XNY53132.1]
GT5
  R3O62_009395 (fragment) [XNY55014.1]
GT8
  R3O62_005565 [XNY54298.1]
  R3O62_011760 [XNY51346.1]
GT10
  R3O62_001270 [XNY53509.1]
  R3O62_019245 (fragment) [XNY52728.1]
GT11
  R3O62_016640 [XNY52245.1]
  R3O62_005555 [XNY54296.1]
GT19
  R3O62_008315 (LpxB) [XNY54808.1]
GT26
  R3O62_017990 [XNY52495.1]
GT28
  R3O62_005870 (MurG) [XNY54356.1]
GT30
  R3O62_003340 [XNY53883.1]
GT32
  R3O62_021415 [XNY53129.1]
GT35
  R3O62_017660 [XNY52435.1]
GT51
  R3O62_013395 (MtgA) [XNY51649.1]
  R3O62_006885 [XNY54546.1]
  R3O62_014845 [XNY51921.1]
  R3O62_011170 (PbpC) [XNY51236.1]
GT101
  R3O62_013725 [XNY51712.1]
GT119
  R3O62_005875 [XNY54357.1]
  R3O62_001530 (RodA) [XNY53554.1]
GT122
  R3O62_011295 [XNY51258.1]
  R3O62_008535 [XNY54850.1]
  R3O62_000640 [XNY53395.1]
GT124
  R3O62_019220 [XNY52723.1]
GT130
  R3O62_011785 [XNY51351.1]
GTnc
  R3O62_004370 [XNY54078.1]
  R3O62_013095 [XNY51594.1]
  R3O62_011990 [XNY51391.1]
  R3O62_013735 [XNY51714.1]
  R3O62_001330 [XNY53520.1]
PL8
  R3O62_011970 [XNY51388.1]
PL33
  R3O62_006170 [XNY54415.1]
CE4
  R3O62_005095 [XNY54210.1]
CE9
  R3O62_018780 (NagA) [XNY52644.1]
  R3O62_017730 (NagA) [XNY52444.1]
CE11
  R3O62_008945 [XNY54927.1]
CE20
  R3O62_012615 [XNY51508.1]
CBM6
  R3O62_008640 [XNY54869.1]
CBM20+CBM20+GH77
  R3O62_000020 [XNY53285.1]
CBM32
  R3O62_008075 [XNY54763.1]
  R3O62_022025 [XNY53244.1]
  R3O62_018710 [XNY52630.1]
CBM48+GH13
  R3O62_014920 [XNY51932.1]
CBM50
  R3O62_000850 [XNY53436.1]
  R3O62_016065 [XNY52142.1]
CBM50+CBM50+CBM50
  R3O62_016840 [XNY52285.1]
CBM62
  R3O62_004975 [XNY54187.1]
CBM93+GH33
  neuraminidase [XNY51505.1]
CBM98+CBM48+GH13
  R3O62_019745 [XNY52823.1]
CBMnc
  R3O62_013205 [XNY51612.1]
  R3O62_018965 [XNY55454.1]
  R3O62_018715 [XNY52631.1]
  R3O62_006550 [XNY54485.1]

The entry described above is Bacteroides hominis Tbg-33.